Pyruvate metabolism in Brevibacillus thermoruber 423
Subsystem of EMBL GEMs Brevibacillus thermoruber 423, a genome-scale metabolic model of Brevibacillus thermoruber 423. It holds 11 reactions and 16 genes.
The model file names no subsystems; reactions are grouped by the subsystem or pathway that their identifiers have in BiGG, VMH, KEGG or MetaCyc, so a group may be only a fragment of its pathway.

1. Acetyl-CoA synthetase, EC 6.2.1.1
   Acetate + ATP + Coenzyme A → Acetyl-CoA + AMP + Diphosphate  (cytosol)
   Genes: WP_029099261.1 or WP_081656461.1 or (WP_029099261.1 and WP_029099724.1)

2. Acetaldehyde dehydrogenase (acetylating), EC 1.2.1.10
   Acetaldehyde + Coenzyme A + Nicotinamide adenine dinucleotide ⇌ Acetyl-CoA + H+ + Nicotinamide adenine dinucleotide - reduced  (cytosol)
   Genes: WP_029099862.1

3. Succinyl-CoA:acetate CoA transferase, EC 2.8.3.18
   Acetate + Succinyl-CoA ⇌ Acetyl-CoA + Succinate  (cytosol)
   Genes: WP_029100887.1

4. Aldose reductase (acetol)
   Acetol + H+ + Nicotinamide adenine dinucleotide phosphate - reduced → (S)-Propane-1,2-diol + Nicotinamide adenine dinucleotide phosphate  (cytosol)

5. Lactate racemase, EC 5.1.2.1
   L-Lactate ⇌ D-Lactate  (cytosol)
   Genes: WP_029098798.1

6. D-Lactaldehyde NAD+ oxidoreductase (glutathione-formylating)
   Reduced glutathione + D-Lactaldehyde + Nicotinamide adenine dinucleotide ⇌ H+ + (R)-S-Lactoylglutathione + Nicotinamide adenine dinucleotide - reduced  (cytosol)
   Genes: WP_029098743.1

7. Sodium transport out via ABC system, EC 3.6.3.15, 3.6.3.7
   ATP [cytosol] + H2O [cytosol] + Sodium [cytosol] → ADP [cytosol] + H+ [cytosol] + Phosphate [cytosol] + Sodium [extracellular space]
   Genes: WP_029100777.1 and WP_029100778.1

8. Oxaloacetate decarboxylase, EC 4.1.1.3
   H+ + Oxaloacetate → CO2 + Pyruvate  (cytosol)
   Genes: WP_029099931.1

9. Pyruvate synthase
   Coenzyme A + 2 Flavodoxin semi oxidized + Pyruvate → Acetyl-CoA + CO2 + 2 Flavodoxin reduced + H+  (cytosol)

10. Alcohol dehydrogenase  reverse rxn  acetaldehyde   ethanol, EC 1.1.1.71
   Acetaldehyde + H+ + Nicotinamide adenine dinucleotide - reduced → Ethanol + Nicotinamide adenine dinucleotide  (cytosol)
   Genes: WP_029098253.1 or WP_029099149.1 or WP_029099151.1

11. Alcohol dehydrogenase (ethanol), EC 1.1.1.71
   Ethanol + Nicotinamide adenine dinucleotide ⇌ Acetaldehyde + H+ + Nicotinamide adenine dinucleotide - reduced  (cytosol)
   Genes: WP_029098252.1 or WP_029098253.1 or WP_029099149.1 or WP_029099151.1 or WP_035289387.1 or WP_051188162.1